Pathway: Homologous recombination - Methylocapsa polymorpha
KEGG pathway mpol03440
Organism: Methylocapsa polymorpha (Prokaryotes > Bacteria > Alphaproteobacteria > Methylocapsa)
Derived from the reference map by orthology, which does not show that the pathway is active here.
Class: Genetic Information Processing > Replication and repair

Genes
- ssb (RZS28_10110): (GenBank) single-stranded DNA-binding protein [K03111]
- recF (RZS28_07195): (GenBank) DNA replication/repair protein RecF [K03629]
- recO (RZS28_05380): (GenBank) DNA repair protein RecO [K03584]
- recR (RZS28_00400): (GenBank) recombination mediator RecR [K06187]
- recA (RZS28_16160): (GenBank) recombinase RecA [K03553]
- polA (RZS28_03265): (GenBank) DNA polymerase I [K02335; EC 2.7.7.7]
- ruvB (RZS28_06590): (GenBank) Holliday junction branch migration DNA helicase RuvB [K03551; EC 5.6.2.4]
- ruvC (RZS28_12420): (GenBank) crossover junction endodeoxyribonuclease RuvC [K01159; EC 3.1.21.10]
- RZS28_19165: ATP-dependent RecD-like DNA helicase [K03581; EC 3.1.11.5]
- dnaE (RZS28_09940): (GenBank) DNA polymerase III subunit alpha [K02337; EC 2.7.7.7]
- dnaN (RZS28_06465): (GenBank) DNA polymerase III subunit beta [K02338; EC 2.7.7.7]
- RZS28_00410: DNA polymerase III subunit gamma/tau [K02343; EC 2.7.7.7]
- holA (RZS28_15470): (GenBank) DNA polymerase III subunit delta [K02340; EC 2.7.7.7]
- RZS28_16655: DNA polymerase III subunit delta' [K02341; EC 2.7.7.7]
- dnaQ (RZS28_07670): (GenBank) DNA polymerase III subunit epsilon [K02342; EC 2.7.7.7]
- RZS28_15970: exonuclease domain-containing protein [K02342; EC 2.7.7.7]
- RZS28_10175: DNA polymerase III subunit chi [K02339; EC 2.7.7.7]
